A KEGG organism pathway
Organism: Stenotrophomonas pavanii (Prokaryotes > Bacteria > other Gammaproteobacteria > Stenotrophomonas)
Derived from the reference map by orthology, which does not show that the pathway is active here.
Only part of this genome's gene assignments is listed here.

Reaction sequence 1:
1) Pimeloyl-[acyl-carrier protein] => 8-Amino-7-oxononanoate. Pimeloyl-[acyl-carrier protein] + L-Alanine <=> 8-Amino-7-oxononanoate + Acyl-carrier protein + CO2 (R10124, EC 2.3.1.47). Catalysed by 8-amino-7-oxononanoate synthase: bioF (STNY_R40120).
2) New starting compound: Pimeloyl-CoA => 8-Amino-7-oxononanoate. Pimeloyl-CoA + L-Alanine <=> 8-Amino-7-oxononanoate + CoA + CO2 (R03210, EC 2.3.1.47). Catalysed by 8-amino-7-oxononanoate synthase: bioF.
3) 8-Amino-7-oxononanoate => 7,8-Diaminononanoate. S-Adenosyl-L-methionine + 8-Amino-7-oxononanoate <=> S-Adenosyl-4-methylthio-2-oxobutanoate + 7,8-Diaminononanoate (R03231, EC 2.6.1.62). Catalysed by adenosylmethionine---8-amino-7-oxononanoate aminotransferase: STNY_R32520.
4) 7,8-Diaminononanoate => Dethiobiotin. ATP + 7,8-Diaminononanoate + CO2 <=> ADP + Orthophosphate + Dethiobiotin (R03182, EC 6.3.3.3). Catalysed by dethiobiotin synthetase: bioD (STNY_R05320).
5) Dethiobiotin => Biotin. Dethiobiotin + Sulfur donor + 2 S-Adenosyl-L-methionine + 2 e- + 2 H+ <=> Biotin + 2 L-Methionine + 2 5'-Deoxyadenosine (R01078, EC 2.8.1.6). Catalysed by biotin synthase: bioB (STNY_R40110).

Reaction sequence 2 (genes listed for only part of it):
1) Malonyl-[acyl-carrier protein] => Malonyl-[acp] methyl ester. S-Adenosyl-L-methionine + Malonyl-[acyl-carrier protein] <=> S-Adenosyl-L-homocysteine + Malonyl-[acp] methyl ester (R09543, EC 2.1.1.197). Catalysed by malonyl-CoA O-methyltransferase: bioC (STNY_R40150).
2) Malonyl-[acp] methyl ester => 3-Ketoglutaryl-[acp] methyl ester. Malonyl-[acp] methyl ester + Malonyl-[acyl-carrier protein] <=> 3-Ketoglutaryl-[acp] methyl ester + CO2 + Acyl-carrier protein (R10115, EC 2.3.1.179, 2.3.1.41). Catalysed by 3-oxoacyl-[acyl-carrier-protein] synthase I: STNY_R40980; 3-oxoacyl-[acyl-carrier-protein] synthase II: STNY_R40950.
3) 3-Ketoglutaryl-[acp] methyl ester => 3-Hydroxyglutaryl-[acp] methyl ester. 3-Ketoglutaryl-[acp] methyl ester + NADPH + H+ <=> 3-Hydroxyglutaryl-[acp] methyl ester + NADP+ (R10116, EC 1.1.1.100). Catalysed by 3-oxoacyl-[acyl-carrier protein] reductase: fabG (STNY_R09970).
4) 3-Hydroxyglutaryl-[acp] methyl ester => Enoylglutaryl-[acp] methyl ester. 3-Hydroxyglutaryl-[acp] methyl ester <=> Enoylglutaryl-[acp] methyl ester + H2O (R10117, EC 4.2.1.59). Catalysed by 3-hydroxyacyl-[acyl-carrier-protein] dehydratase: fabZ (STNY_R13750).
5) Enoylglutaryl-[acp] methyl ester => Glutaryl-[acp] methyl ester. Reaction R10118.
6) Glutaryl-[acp] methyl ester => 3-Ketopimeloyl-[acp] methyl ester. Glutaryl-[acp] methyl ester + Malonyl-[acyl-carrier protein] <=> 3-Ketopimeloyl-[acp] methyl ester + CO2 + Acyl-carrier protein (R10119, EC 2.3.1.179, 2.3.1.41). Catalysed by 3-oxoacyl-[acyl-carrier-protein] synthase I: STNY_R40980; 3-oxoacyl-[acyl-carrier-protein] synthase II: STNY_R40950.
7) 3-Ketopimeloyl-[acp] methyl ester => 3-Hydroxypimeloyl-[acp] methyl ester. 3-Ketopimeloyl-[acp] methyl ester + NADPH + H+ <=> 3-Hydroxypimeloyl-[acp] methyl ester + NADP+ (R10120, EC 1.1.1.100). Catalysed by 3-oxoacyl-[acyl-carrier protein] reductase: fabG.
8) 3-Hydroxypimeloyl-[acp] methyl ester => Enoylpimeloyl-[acp] methyl ester. 3-Hydroxypimeloyl-[acp] methyl ester <=> Enoylpimeloyl-[acp] methyl ester + H2O (R10121, EC 4.2.1.59). Catalysed by 3-hydroxyacyl-[acyl-carrier-protein] dehydratase: fabZ.
9) Enoylpimeloyl-[acp] methyl ester => Pimeloyl-[acyl-carrier protein] methyl ester. Reaction R10122.
10) Pimeloyl-[acyl-carrier protein] methyl ester => Pimeloyl-[acyl-carrier protein]. Pimeloyl-[acyl-carrier protein] methyl ester + H2O <=> Pimeloyl-[acyl-carrier protein] + Methanol (R09725, EC 3.1.1.85). Catalysed by pimeloyl-[acyl-carrier protein] methyl ester esterase: bioH (STNY_R40130).

Further reactions:
  8-Amino-7-(carboxyamino)nonanoate => Dethiobiotin. 8-Amino-7-(carboxyamino)nonanoate + ATP <=> Dethiobiotin + ADP + Orthophosphate (R12934, EC 6.3.3.3). Catalysed by dethiobiotin synthetase: bioD.
  Biotin => Biotinyl-5'-AMP. ATP + Biotin <=> Diphosphate + Biotinyl-5'-AMP (R01074, EC 6.3.4.15). Catalysed by BirA family transcriptional regulator, biotin operon repressor / biotin---[acetyl-CoA-carboxylase] ligase: birA (STNY_R02780).
  Biotinyl-5'-AMP => Holo-[carboxylase]. Biotinyl-5'-AMP + Apo-[carboxylase] <=> AMP + Holo-[carboxylase] (R05145, EC 6.3.4.15). Catalysed by BirA family transcriptional regulator, biotin operon repressor / biotin---[acetyl-CoA-carboxylase] ligase: birA.

Name of this pathway: Biotin metabolism - Stenotrophomonas pavanii
KEGG pathway spaq00780
Class: Metabolism > Metabolism of cofactors and vitamins

Modules complete in this genome:
  Biotin biosynthesis, pimeloyl-ACP/CoA => biotin (M00123)
